Murein Recycling in Filimonas lacunae DSM 21054
Subsystem of EMBL GEMs Filimonas lacunae DSM 21054, a genome-scale metabolic model of Filimonas lacunae DSM 21054. It holds 25 reactions and 15 genes.
The model file names no subsystems; reactions are grouped by the subsystem or pathway that their identifiers have in BiGG, VMH, KEGG or MetaCyc, so a group may be only a fragment of its pathway.

1. D-alanine-D-alanine dipeptidase (ALAALAD), EC 3.4.13.22
   D-Alanyl-D-alanine + H2O => 2 D-Alanine  (cytosol)
   Genes: WP_084206542.1

2. Murein D,D-endopeptidase (murein5px4p) (periplasm) (MDDEP3pp)
   H2O + Two disacharide linked murein units, pentapeptide crosslinked tetrapeptide (A2pm->D-ala) (middle of chain) => Two linked disacharide pentapeptide and tetrapeptide murein units (uncrosslinked, middle of chain)  (periplasm)
   Genes: WP_076382043.1

3. Murein D,D-endopeptidase (murein4px4px4p) (periplasm) (MDDEP4pp)
   H2O + Three disacharide linked murein units (tetrapeptide crosslinked tetrapeptide (A2pm->D-ala) & tetrapeptide corsslinked tetrapeptide (A2pm->D-ala)) (middle of chain) => Three disacharide linked murein units (tetrapeptide crosslinked tetrapeptide (A2pm->D-ala), one uncrosslinked tetrapaptide) (middle of chain)  (periplasm)
   Genes: WP_076382043.1

4. Murein lytic transglycosylase (murein4px4p4p) (periplasm) (MLTGY4pp)
   Three disacharide linked murein units (tetrapeptide crosslinked tetrapeptide (A2pm->D-ala), one uncrosslinked tetrapaptide) (middle of chain) => N-Acetyl-D-glucosamine(anhydrous)N-Acetylmuramyl-tetrapeptide + Two disacharide linked murein units, tetrapeptide corsslinked tetrapeptide (A2pm->D-ala) (middle of chain)  (periplasm)
   Genes: WP_084206010.1

5. GlcNAc-anhMurNAc tetrapeptide transport in via proton symport (periplasm) (AGM4Pt2pp)
   N-Acetyl-D-glucosamine(anhydrous)N-Acetylmuramyl-tetrapeptide [periplasm] + H+ [periplasm] => N-Acetyl-D-glucosamine(anhydrous)N-Acetylmuramyl-tetrapeptide [cytosol] + H+ [cytosol]

6. N-Acetyl-D-glucosamine(anhydrous)N-Acetylmuramyl-tetrapeptide amidase (AGM4PA)
   N-Acetyl-D-glucosamine(anhydrous)N-Acetylmuramyl-tetrapeptide + H2O => L-alanine-D-glutamate-meso-2,6-diaminoheptanedioate-D-alanine + N-Acetyl-D-glucosamine(anhydrous)N-Acetylmuramic acid  (cytosol)
   Genes: WP_076379816.1 or WP_076382802.1

7. Tetrapeptide L,D-carboxypeptidase (4PCP)
   L-alanine-D-glutamate-meso-2,6-diaminoheptanedioate-D-alanine + H2O => L-alanine-D-glutamate-meso-2,6-diaminoheptanedioate + D-Alanine  (cytosol)
   Genes: WP_076374949.1

8. UDP-N-acetylmuramate:L-alanyl-gamma-D-glutamyl-meso-diaminopimelate ligase (UM3PL)
   L-alanine-D-glutamate-meso-2,6-diaminoheptanedioate + ATP + UDP-N-acetylmuramate => ADP + H+ + Phosphate + UDP-N-acetylmuramoyl-L-alanyl-D-gamma-glutamyl-meso-2,6-diaminopimelate  (cytosol)
   Genes: WP_076382057.1

9. UDP-N-acetylmuramate:L-alanyl-gamma-D-glutamyl-meso-diaminopimelate-D-alanine ligase (UM4PL)
   L-alanine-D-glutamate-meso-2,6-diaminoheptanedioate-D-alanine + ATP + UDP-N-acetylmuramate => ADP + H+ + Phosphate + UDP-N-acetylmuramoyl-L-alanyl-D-gamma-glutamyl-meso-2,6-diaminopimelate-D-alanine  (cytosol)
   Genes: WP_076382057.1

10. UDP-N-acetylmuramoyl-L-alanyl-D-gamma-glutamyl-meso-2,6-diaminopimelate-D-alanine L,D-carboxypeptidase (UM4PCP)
   H2O + UDP-N-acetylmuramoyl-L-alanyl-D-gamma-glutamyl-meso-2,6-diaminopimelate-D-alanine => D-Alanine + UDP-N-acetylmuramoyl-L-alanyl-D-gamma-glutamyl-meso-2,6-diaminopimelate  (cytosol)
   Genes: WP_076374949.1

11. N-Acetyl-D-glucosamine(anhydrous)N-Acetylmuramyl beta -1,4-N-acetylglucosaminidase (AGMH)
   N-Acetyl-D-glucosamine(anhydrous)N-Acetylmuramic acid + H2O => N-Acetyl-D-glucosamine + 1,6-anhydrous-N-Acetylmuramate  (cytosol)

12. N-acetylglucosamine kinase (ACGAMK), EC 2.7.1.59
   N-Acetyl-D-glucosamine + ATP => N-Acetyl-D-glucosamine 6-phosphate + ADP + H+  (cytosol)

13. 1,6-anhydrous-N-Acetylmuramate kinase (ANHMK)
   1,6-anhydrous-N-Acetylmuramate + ATP + H2O => N-acetylmuramate 6-phosphate + ADP + H+  (cytosol)
   Genes: WP_084206269.1

14. N-Acetyl-D-glucosamine(anhydrous)N-Acetylmuramyl-tetrapeptide L,D-carboxypeptidase (AGM4PCP)
   N-Acetyl-D-glucosamine(anhydrous)N-Acetylmuramyl-tetrapeptide + H2O => D-Alanine + N-Acetyl-D-glucosamine(anhydrous)N-Acetylmuramyl-tripeptide  (cytosol)
   Genes: WP_076374949.1

15. N-Acetyl-D-glucosamine(anhydrous)N-Acetylmuramyl-tripeptide amidase (AGM3PA)
   N-Acetyl-D-glucosamine(anhydrous)N-Acetylmuramyl-tripeptide + H2O => L-alanine-D-glutamate-meso-2,6-diaminoheptanedioate + N-Acetyl-D-glucosamine(anhydrous)N-Acetylmuramic acid  (cytosol)
   Genes: WP_076379816.1 or WP_076382802.1

16. N-Acetyl-D-glucosamine(anhydrous)N-Acetylmuramyl-tetrapeptide beta -1,4-N-acetylglucosaminidase (AGM4PH)
   N-Acetyl-D-glucosamine(anhydrous)N-Acetylmuramyl-tetrapeptide + H2O => N-Acetyl-D-glucosamine + 1,6-anhydrous-N-Acetylmuramyl-tetrapeptide  (cytosol)

17. Anhydrous-N-Acetylmuramyl-tetrapeptide amidase (AM4PA)
   1,6-anhydrous-N-Acetylmuramyl-tetrapeptide + H2O => L-alanine-D-glutamate-meso-2,6-diaminoheptanedioate-D-alanine + 1,6-anhydrous-N-Acetylmuramate  (cytosol)
   Genes: WP_076379816.1 or WP_076382802.1

18. Anhydrous-N-Acetylmuramyl-tetrapeptide L,D-carboxypeptidase (AM4PCP)
   1,6-anhydrous-N-Acetylmuramyl-tetrapeptide + H2O => D-Alanine + 1,6-anhydrous-N-Acetylmuramyl-tripeptide  (cytosol)
   Genes: WP_076374949.1

19. Anhydrous-N-Acetylmuramyl-tripeptide amidase (AM3PA)
   1,6-anhydrous-N-Acetylmuramyl-tripeptide + H2O => L-alanine-D-glutamate-meso-2,6-diaminoheptanedioate + 1,6-anhydrous-N-Acetylmuramate  (cytosol)
   Genes: WP_076379816.1 or WP_076382802.1

20. Murein D,D-endopeptidase (murein4px4p) (periplasm) (MDDEP1pp)
   H2O + Two disacharide linked murein units, tetrapeptide corsslinked tetrapeptide (A2pm->D-ala) (middle of chain) => Two linked disacharide tetrapeptide murein units (uncrosslinked, middle of chain)  (periplasm)
   Genes: WP_076382043.1

21. Murein lytic transglycosylase (murein4p4p) (periplasm) (MLTGY1pp)
   Two linked disacharide tetrapeptide murein units (uncrosslinked, middle of chain) => 2 N-Acetyl-D-glucosamine(anhydrous)N-Acetylmuramyl-tetrapeptide  (periplasm)
   Genes: WP_084206010.1

22. Murein L,D-endopeptidase (murein5px3p) (periplasm) (MLDEP2pp)
   H2O + Two disacharide linked murein units, pentapeptide corsslinked tripeptide (A2pm->A2pm) (middle of chain) => Two linked disacharide pentapeptide and tripeptide murein units (uncrosslinked, middle of chain)  (periplasm)
   Genes: WP_076375652.1 or WP_076376323.1 or WP_076379776.1 or WP_076381316.1 or WP_076381390.1 or WP_076382522.1 or WP_084206227.1

23. Murein lytic transglycosylase (murein4p3p) (periplasm) (MLTGY2pp)
   Two linked disacharide tetrapeptide and tripeptide murein units (uncrosslinked, middle of chain) => N-Acetyl-D-glucosamine(anhydrous)N-Acetylmuramyl-tripeptide + N-Acetyl-D-glucosamine(anhydrous)N-Acetylmuramyl-tetrapeptide  (periplasm)
   Genes: WP_084206010.1

24. GlcNAc-anhMurNAc tripeptide transport in via proton symport (periplasm) (AGM3Pt2pp)
   N-Acetyl-D-glucosamine(anhydrous)N-Acetylmuramyl-tripeptide [periplasm] + H+ [periplasm] => N-Acetyl-D-glucosamine(anhydrous)N-Acetylmuramyl-tripeptide [cytosol] + H+ [cytosol]

25. Murein lytic transglycosylase (murein3p3p) (periplasm) (MLTGY3pp)
   Two linked disacharide tripeptide murein units (uncrosslinked, middle of chain) => 2 N-Acetyl-D-glucosamine(anhydrous)N-Acetylmuramyl-tripeptide  (periplasm)
   Genes: WP_084206010.1